NAD Metabolism in Janthinobacterium agaricidamnosum NBRC 102515 DSM 9628
Subsystem of EMBL GEMs Janthinobacterium agaricidamnosum NBRC 102515 DSM 9628, a genome-scale metabolic model of Janthinobacterium agaricidamnosum NBRC 102515 DSM 9628. It holds 4 reactions and 3 genes.
The model file names no subsystems; reactions are grouped by the subsystem or pathway that their identifiers have in BiGG, VMH, KEGG or MetaCyc, so a group may be only a fragment of its pathway.

1. Nicotinate-mononucleotide adenylyltransferase, EC 6.3.5.1
   ATP + Deamino-NAD+ + L-Glutamine + H2O -> AMP + L-Glutamate + H+ + NAD+ + Diphosphate  (cytosol)
   Genes: WP_038488104.1 or WP_038490182.1

2. Nicotinamide ribonucleotide phosphohydrolase, EC 3.1.3.5
   H2O + NMN -> Phosphate + N Ribosylnicotinamide C11H15N2O5  (cytosol)
   Genes: WP_038491643.1

3. Nucleotide phosphatase, EC 2.4.2.1
   H+ + Nicotinate + Alpha-D-Ribose 1-phosphate -> Phosphate + Nicotinate D-ribonucleoside  (cytosol)

4. Nicotinate D-ribonucleotide synthase (ATP), EC 2.7.1.173
   ATP + Nicotinate D-ribonucleoside -> ADP + H+ + Nicotinate D-ribonucleotide  (cytosol)
   Genes: WP_038491643.1

Genes: WP_038488104.1, WP_038490182.1, WP_038491643.1